A KEGG organism pathway
Organism: Rickettsia rhipicephali (Prokaryotes > Bacteria > Alphaproteobacteria > Rickettsia)
Derived from the reference map by orthology, which does not show that the pathway is active here.

[Interactions and regulation (reference wiring, genes placed by orthology)]
- Lipopolysaccharide is linked to the complex of MCC_00710 [wzt] + MCC_00705 [wzm] (relation type not given).
- Lipoprotein is linked to the complex of MCC_06535 [lolD] + MCC_06530 [lolC_E_F] (relation type not given).
- Lipopolysaccharide is linked to the complex of MCC_04255 [lptB] + MCC_07170 [lptG] + MCC_00320 [lptF] (relation type not given).
- Heme is linked to the complex of MCC_07005 [ccmA] + MCC_02575 [ccmB] + MCC_00010 [ccmC] (relation type not given).
- Phospholipid is linked to the complex of MCC_01265 [mlaF] + MCC_01260 [mlaE] + MCC_01235 [mlaC] + MCC_06705 [mlaD] (relation type not given).
- Zinc cation is linked to the complex of MCC_00035 [znuC] + MCC_05945 [znuB] + MCC_00625 [znuA] (relation type not given).
- Biotin is linked to MCC_04375 [bioY] (relation type not given).
- Biotin is linked to MCC_04375 [bioY] (relation type not given).

[Genes]
- MCC_01265: phospholipid/cholesterol/gamma-HCH transport system ATP-binding protein [K02065]
- MCC_01260: phospholipid/cholesterol/gamma-HCH transport system permease protein [K02066]
- MCC_06705: phospholipid/cholesterol/gamma-HCH transport system substrate-binding protein [K02067]
- MCC_07005: heme exporter protein A [K02193; EC 7.6.2.5]
- MCC_02575: heme exporter protein B [K02194]
- MCC_00010: heme exporter protein C [K02195]
- MCC_04375: biotin transport system substrate-specific component [K03523]
- MCC_04255: lipopolysaccharide export system ATP-binding protein [K06861; EC 7.5.2.5]
- MCC_00320: lipopolysaccharide export system permease protein [K07091]
- MCC_01235: phospholipid transport system substrate-binding protein [K07323]
- MCC_00705: homopolymeric O-antigen transport system permease protein [K09690]
- MCC_00710: homopolymeric O-antigen transport system ATP-binding protein [K09691; EC 7.5.2.14]
- MCC_06530: lipoprotein-releasing system permease protein [K09808]
- MCC_06535: lipoprotein-releasing system ATP-binding protein [K09810; EC 7.6.2.-]
- MCC_00625: zinc transport system substrate-binding protein [K09815]
- MCC_05945: zinc transport system permease protein [K09816]
- MCC_00035: zinc transport system ATP-binding protein [K09817; EC 7.2.2.20]
- MCC_03565: ATP-binding cassette, subfamily B, bacterial MsbA [K11085; EC 7.5.2.6]
- MCC_07170: lipopolysaccharide export system permease protein [K11720]
- MCC_02965: ATP-binding cassette, subfamily C, type I secretion system permease/ATPase [K12536]

The pathway described above: ABC transporters - Rickettsia rhipicephali
KEGG pathway rre02010
Class: Environmental Information Processing > Membrane transport
